# Lj4g3v2990170 targets

Organism: Lotus japonicus
Source: PlantRegMap
Method: promoter motif matches that lie in conserved elements or pass the FunTFBS conservation filter

Targets with a functional binding site (FunTFBS) (36):
Lj0g3v0008489, Lj0g3v0032209, Lj0g3v0059369, Lj0g3v0091679, Lj0g3v0130899, Lj0g3v0149129, Lj0g3v0193049, Lj0g3v0241179, Lj0g3v0247439, Lj0g3v0323589, Lj0g3v0363949, Lj1g3v3891950, Lj1g3v3891960, Lj1g3v3981490, Lj2g3v0302330, Lj3g3v0115920, Lj3g3v1407360, Lj3g3v2246990, Lj3g3v2849060, Lj3g3v3054550, Lj4g3v1335620, Lj4g3v1414250, Lj4g3v1785980, Lj4g3v1881350, Lj4g3v2171460,
Lj4g3v2478490, Lj4g3v2730350, Lj4g3v3056200, Lj5g3v0626930, Lj5g3v0627010, Lj5g3v1666260, Lj5g3v1697670, Lj5g3v1697680, Lj5g3v1697690, Lj5g3v1962290, Lj6g3v1302980

Targets with a motif in a conserved element (136):
Lj0g3v0019969, Lj0g3v0023899, Lj0g3v0055069, Lj0g3v0059969, Lj0g3v0073799, Lj0g3v0078789, Lj0g3v0113799, Lj0g3v0136559, Lj0g3v0183899, Lj0g3v0187619, Lj0g3v0214909, Lj0g3v0256369, Lj0g3v0264049, Lj0g3v0291099, Lj0g3v0292119, Lj0g3v0292759, Lj0g3v0292899, Lj0g3v0292999, Lj0g3v0295029, Lj0g3v0296209, Lj0g3v0296299, Lj0g3v0298639, Lj0g3v0299119, Lj0g3v0299939, Lj0g3v0300559,
Lj0g3v0301119, Lj0g3v0303549, Lj0g3v0304979, Lj0g3v0306069, Lj0g3v0306189, Lj0g3v0306689, Lj0g3v0306829, Lj0g3v0307079, Lj0g3v0307239, Lj0g3v0307529, Lj0g3v0308459, Lj0g3v0308469, Lj0g3v0309749, Lj0g3v0310389, Lj0g3v0311969, Lj0g3v0314269, Lj0g3v0315309, Lj0g3v0316219, Lj0g3v0316289, Lj0g3v0317499, Lj0g3v0318249, Lj0g3v0318659, Lj0g3v0320679, Lj0g3v0322399, Lj0g3v0322819,
Lj0g3v0323279, Lj0g3v0324349, Lj0g3v0324559, Lj0g3v0325139, Lj0g3v0326899, Lj0g3v0326989, Lj0g3v0328009, Lj0g3v0328859, Lj0g3v0331329, Lj0g3v0333389, Lj0g3v0334249, Lj0g3v0334279, Lj0g3v0334839, Lj0g3v0335019, Lj0g3v0336929, Lj0g3v0338619, Lj0g3v0338929, Lj0g3v0339389, Lj0g3v0339549, Lj0g3v0342019, Lj0g3v0342919, Lj0g3v0346089, Lj0g3v0346849, Lj0g3v0348459, Lj0g3v0349549,
Lj0g3v0351109, Lj0g3v0351209, Lj0g3v0351839, Lj0g3v0357749, Lj0g3v0358239, Lj0g3v0358249, Lj0g3v0358379, Lj0g3v0359579, Lj0g3v0361469, Lj0g3v0362579, Lj0g3v0363429, Lj1g3v0203170, Lj1g3v1442770, Lj1g3v1442780, Lj1g3v1798690, Lj1g3v1991580, Lj1g3v3553730, Lj1g3v3716950, Lj1g3v3902920, Lj1g3v3902930, Lj1g3v3902960, Lj2g3v0636810, Lj2g3v0661380, Lj2g3v0694630, Lj2g3v0824650,
Lj2g3v1199950, Lj2g3v1437090, Lj2g3v1984710, Lj2g3v3022860, Lj3g3v0428460, Lj3g3v1113580, Lj3g3v1820670, Lj3g3v1820730, Lj3g3v1820750, Lj3g3v2213510, Lj3g3v3313890, Lj3g3v3724430, Lj3g3v3737690, Lj4g3v0975530, Lj4g3v1200790, Lj4g3v1200800, Lj4g3v1597020, Lj4g3v1597040, Lj4g3v1635560, Lj4g3v2618490, Lj4g3v3099570, Lj4g3v3115040, Lj5g3v0402730, Lj5g3v1427600, Lj5g3v1949660,
Lj5g3v1949680, Lj6g3v0521710, Lj6g3v0521720, Lj6g3v1421130, Lj6g3v1618230, Lj6g3v2168690, Lj6g3v2168700, Lj6g3v2274410, Lj6g3v2274420, Ljmitog3v0000580, Ljmitog3v0000680
